2-deoxy-D-ribose 1-phosphate degradation in Xiphorhynchus elegans

Class: Carbohydrate degradation. Proteins placed by automatic annotation (unreviewed entries).

Sub-pathway: D-glyceraldehyde 3-phosphate and acetaldehyde from 2-deoxy-alpha-D-ribose 1-phosphate
Step 2 of 2: deoxyribose-phosphate aldolase (EC 4.1.2.4). Genes: Dera (XIPELE_R10477, A0A7L3NZI2)
  2-deoxy-D-ribose 5-phosphate = D-glyceraldehyde 3-phosphate + acetaldehyde [RHEA:12821]
